7,8-dihydroneopterin triphosphate biosynthesis in Campylobacter gracilis RM3268

Class: Cofactor biosynthesis. Proteins placed by automatic annotation (unreviewed entries).

Sub-pathway: 7,8-dihydroneopterin triphosphate from GTP
Step 1 of 1: GTP cyclohydrolase I (EC 3.5.4.16). Genes: folE (CAMGR0001_0103, C8PIC2)
  GTP + H2O = 7,8-dihydroneopterin 3'-triphosphate + formate + H(+) [RHEA:17473]
